Nicotinate and nicotinamide metabolism in unclassified Holdemanella (metagenomic species pangenome msp_1869)
Subsystem of Gut microbiome atlas model msp_1869, a genome-scale metabolic model of unclassified Holdemanella (metagenomic species pangenome msp_1869). It holds 10 reactions.
The model file names no subsystems; reactions are grouped by the subsystem or pathway that their identifiers have in BiGG, VMH, KEGG or MetaCyc, so a group may be only a fragment of its pathway.

1. ATP:NAD+ 2'-phosphotransferase (rxn00077), EC 2.7.1.23
   ATP + NAD → NADP + ADP  (cytosol)

2. ATP:nicotinamide-nucleotide adenylyltransferase (rxn00105), EC 2.7.7.1, 2.7.7.18
   ATP + Nicotinamide ribonucleotide ⇌ NAD + PPi  (cytosol)

3. N-Ribosylnicotinamide:orthophosphate ribosyltransferase (rxn01646), EC 2.4.2.1
   Phosphate + N-Ribosylnicotinamide ⇌ Nicotinamide + Ribose 1-phosphate  (cytosol)

4. Nicotinate D-ribonucleoside:orthophosphate ribosyltransferase (rxn01647), EC 2.4.2.1
   Phosphate + Nicotinate D-ribonucleoside ⇌ Niacin + Ribose 1-phosphate  (cytosol)

5. Nicotinate D-ribonucleotide:pyrophosphate phosphoribosyltransferase (rxn01265), EC 2.4.2.11
   PPi + Nicotinate ribonucleotide ⇌ H+ + PRPP + Niacin  (cytosol)

6. Nicotinate-nucleotide:pyrophosphate phosphoribosyltransferase (rxn02402), EC 2.4.2.19
   CO2 + PPi + Nicotinate ribonucleotide ⇌ 2 H+ + PRPP + Quinolinate  (cytosol)

7. Nicotinamide-D-ribonucleotide amidohydrolase (rxn01669), EC 3.5.1.42
   H2O + Nicotinamide ribonucleotide → NH3 + Nicotinate ribonucleotide  (cytosol)

8. ATP:nicotinamide-nucleotide adenylyltransferase (rxn02155), EC 2.7.7.1, 2.7.7.18
   ATP + Nicotinate ribonucleotide ⇌ PPi + Deamido-NAD  (cytosol)

9. Deamido-NAD+:L-glutamine amido-ligase (AMP-forming) (rxn00190), EC 6.3.5.1
   H2O + ATP + L-Glutamine + Deamido-NAD → NAD + PPi + AMP + L-Glutamate  (cytosol)

10. quinolinate synthase (rxn02988), EC 2.5.1.72
   Glycerone-phosphate + Iminoaspartate → 2 H2O + Phosphate + H+ + Quinolinate  (cytosol)